Trehalose biosynthesis in Sphingomonas sanxanigenens DSM 19645 = NX02

Class: Glycan biosynthesis. Proteins placed by automatic annotation (unreviewed entries).

Member: trehalose-phosphatase (EC 3.1.3.12). Genes: NX02_23040 (W0AKL5)
  alpha,alpha-trehalose 6-phosphate + H2O = alpha,alpha-trehalose + phosphate [RHEA:23420]
Other members. Genes: NX02_08365 (W0AA80)
